Urate degradation in Didymodactylos carnosus

Class: Purine metabolism. Proteins placed by automatic annotation (unreviewed entries).

Sub-pathway: (S)-allantoin from urate
Step 1 of 3: factor independent urate hydroxylase (EC 1.7.3.3). Genes: GPM918_LOCUS31704 (A0A815ITC2)
  urate + O2 + H2O = 5-hydroxyisourate + H2O2 [RHEA:21368]
Step 3 of 3: 2-oxo-4-hydroxy-4-carboxy-5-ureidoimidazoline decarboxylase (EC 4.1.1.97). Genes: GPM918_LOCUS14581 (A0A814HZJ0)
  5-hydroxy-2-oxo-4-ureido-2,5-dihydro-1H-imidazole-5-carboxylate + H(+) = (S)-allantoin + CO2 [RHEA:26301]
